Tyrosine, Tryptophan, and Phenylalanine Metabolism in Mycoplasma gallinarum DSM 19816
Subsystem of EMBL GEMs Mycoplasma gallinarum DSM 19816, a genome-scale metabolic model of Mycoplasma gallinarum DSM 19816. It holds 3 reactions.
The model file names no subsystems; reactions are grouped by the subsystem or pathway that their identifiers have in BiGG, VMH, KEGG or MetaCyc, so a group may be only a fragment of its pathway.

1. 3-deoxy-D-arabino-heptulosonate 7-phosphate synthetase, EC 2.5.1.54
   D-Erythrose 4-phosphate + H2O + Phosphoenolpyruvate -> 2-Dehydro-3-deoxy-D-arabino-heptonate 7-phosphate + Phosphate  (cytosol)

2. 3-dehydroquinate synthase, EC 4.2.3.4
   2-Dehydro-3-deoxy-D-arabino-heptonate 7-phosphate -> 3-Dehydroquinate + Phosphate  (cytosol)

3. Quinate dehydrogenase, EC 1.1.1.282
   NAD+ + Quinate <-> 3-Dehydroquinate + 2 H+ + NADH  (cytosol)